S-adenosylmethioninamine biosynthesis in Pyrinomonas methylaliphatogenes

Class: Amine and polyamine biosynthesis. Proteins placed by automatic annotation (unreviewed entries).

Sub-pathway: S-adenosylmethioninamine from S-adenosyl-L-methionine
Step 1 of 1: adenosylmethionine decarboxylase (EC 4.1.1.50). Genes: speH (PYK22_02655, A0A0B6WZE5)
  S-adenosyl-L-methionine + H(+) = S-adenosyl 3-(methylsulfanyl)propylamine + CO2 [RHEA:15981]
